MapMan bin: Protein biosynthesis > translation elongation > eEF2 mRNA-translocation factor activity > regulatory eEF2 diphthamide-modification > diphthamide biosynthesis protein (DPH1)
Species: Elaeis guineensis
Database: MapMan bin assignment (PLAZA 5.0)
Identifier: 17.5.2.2.1
Parent bin: Protein biosynthesis > translation elongation > eEF2 mRNA-translocation factor activity > regulatory eEF2 diphthamide-modification

Genes assigned to this bin (1):
- p5.00_sc00017_p0286
